Pathway: Tyrosine metabolism - Tenuifilum thalassicum
KEGG pathway ttz00350
Organism: Tenuifilum thalassicum (Prokaryotes > Bacteria > Bacteroidota > Tenuifilum)
The steps and any description are KEGG's general ones. This genome's genes are matched to them by orthology.
Class: Metabolism > Amino acid metabolism

Reactions:
L-Tyrosine <=> 3-(4-Hydroxyphenyl)pyruvate. L-Tyrosine + 2-Oxoglutarate <=> 3-(4-Hydroxyphenyl)pyruvate + L-Glutamate (R00734, EC 2.6.1.1, 2.6.1.9). Catalysed by aspartate aminotransferase: FHG85_11725, FHG85_07780; histidinol-phosphate aminotransferase: hisC (FHG85_07150).
